Pathway: Ubiquinone and other terpenoid-quinone biosynthesis - Vibrio cyclitrophicus
KEGG pathway vcc00130
Organism: Vibrio cyclitrophicus (Prokaryotes > Bacteria > other Gammaproteobacteria > Vibrio)
Genes are placed on KEGG's reference pathway by orthology. The organism may not use every step.
Class: Metabolism > Metabolism of cofactors and vitamins

[Menaquinone biosynthesis, chorismate (+ polyprenyl-PP) => menaquinol (module M00116, complete in this genome)]
1. Chorismate <=> Isochorismate (R01717, EC 5.4.4.2). Catalysed by menaquinone-specific isochorismate synthase: FAZ90_10495.
2. Isochorismate => 2-Succinyl-5-enolpyruvyl-6-hydroxy-3-cyclohexene-1-carboxylate. Isochorismate + 2-Oxoglutarate <=> 2-Succinyl-5-enolpyruvyl-6-hydroxy-3-cyclohexene-1-carboxylate + CO2 (R08165, EC 2.2.1.9). Catalysed by 2-succinyl-5-enolpyruvyl-6-hydroxy-3-cyclohexene-1-carboxylate synthase: FAZ90_10490.
3. 2-Succinyl-5-enolpyruvyl-6-hydroxy-3-cyclohexene-1-carboxylate => (1R,6R)-6-Hydroxy-2-succinylcyclohexa-2,4-diene-1-carboxylate. 2-Succinyl-5-enolpyruvyl-6-hydroxy-3-cyclohexene-1-carboxylate <=> (1R,6R)-6-Hydroxy-2-succinylcyclohexa-2,4-diene-1-carboxylate + Pyruvate (R08166, EC 4.2.99.20). Catalysed by 2-succinyl-6-hydroxy-2,4-cyclohexadiene-1-carboxylate synthase: menH (FAZ90_10485).
4. (1R,6R)-6-Hydroxy-2-succinylcyclohexa-2,4-diene-1-carboxylate => 2-Succinylbenzoate. 2-Succinylbenzoate + H2O <=> (1R,6R)-6-Hydroxy-2-succinylcyclohexa-2,4-diene-1-carboxylate (R04031, EC 4.2.1.113). Catalysed by o-succinylbenzoate synthase: menC (FAZ90_10475).
5. 2-Succinylbenzoate => 2-Succinylbenzoyl-CoA. ATP + 2-Succinylbenzoate + CoA <=> AMP + Diphosphate + 2-Succinylbenzoyl-CoA (R04030, EC 6.2.1.26). Catalysed by o-succinylbenzoate---CoA ligase: menE (FAZ90_10470).
6. 2-Succinylbenzoyl-CoA <=> 1,4-Dihydroxy-2-naphthoyl-CoA. 2-Succinylbenzoyl-CoA <=> 1,4-Dihydroxy-2-naphthoyl-CoA + H2O (R07263, EC 4.1.3.36). Catalysed by naphthoate synthase: menB (FAZ90_10480).
7. 1,4-Dihydroxy-2-naphthoyl-CoA => 1,4-Dihydroxy-2-naphthoate. 1,4-Dihydroxy-2-naphthoyl-CoA + H2O <=> 1,4-Dihydroxy-2-naphthoate + CoA (R07262, EC 3.1.2.28). Catalysed by 1,4-dihydroxy-2-naphthoyl-CoA hydrolase: FAZ90_22175.
8. 1,4-Dihydroxy-2-naphthoate + all-trans-Polyprenyl diphosphate => Demethylmenaquinol. all-trans-Polyprenyl diphosphate + 1,4-Dihydroxy-2-naphthoate <=> Demethylmenaquinol + Diphosphate + CO2 (R10757, EC 2.5.1.74). Catalysed by 1,4-dihydroxy-2-naphthoate polyprenyltransferase: FAZ90_01115.
9. Demethylmenaquinol => Menaquinol. Demethylmenaquinol + S-Adenosyl-L-methionine <=> Menaquinol + S-Adenosyl-L-homocysteine (R09736, EC 2.1.1.163). Catalysed by demethylmenaquinone methyltransferase / 2-methoxy-6-polyprenyl-1,4-benzoquinol methylase: ubiE (FAZ90_14660).

[Ubiquinone biosynthesis, prokaryotes, chorismate (+ polyprenyl-PP) => ubiquinol (module M00117, complete in this genome)]
1. Chorismate <=> 4-Hydroxybenzoate. 4-Hydroxybenzoate + Pyruvate <=> Chorismate (R01302, EC 4.1.3.40). Catalysed by chorismate lyase: FAZ90_00585.
2. 4-Hydroxybenzoate + all-trans-Polyprenyl diphosphate => 4-Hydroxy-3-polyprenylbenzoate. all-trans-Polyprenyl diphosphate + 4-Hydroxybenzoate <=> 4-Hydroxy-3-polyprenylbenzoate + Diphosphate (R05000, EC 2.5.1.39). Catalysed by 4-hydroxybenzoate polyprenyltransferase: FAZ90_00590.
3. 4-Hydroxy-3-polyprenylbenzoate => 2-Polyprenylphenol. 2-Polyprenylphenol + CO2 <=> 4-Hydroxy-3-polyprenylbenzoate (R04985, EC 4.1.1.98). Catalysed by 4-hydroxy-3-polyprenylbenzoate decarboxylase: ubiD (FAZ90_00305); flavin prenyltransferase: FAZ90_01755.
4. 2-Polyprenylphenol => 2-Polyprenyl-6-hydroxyphenol. 2-Polyprenylphenol + NADPH + H+ + Oxygen <=> 2-Polyprenyl-6-hydroxyphenol + NADP+ + H2O (R08768, EC 1.14.13.240). Catalysed by 2-polyprenylphenol 6-hydroxylase: FAZ90_02300.
5. 2-Polyprenyl-6-hydroxyphenol => 2-Polyprenyl-6-methoxyphenol. 2-Polyprenyl-6-hydroxyphenol + S-Adenosyl-L-methionine <=> 2-Polyprenyl-6-methoxyphenol + S-Adenosyl-L-homocysteine (R08769, EC 2.1.1.222). Catalysed by 2-polyprenyl-6-hydroxyphenyl methylase / 3-demethylubiquinone-9 3-methyltransferase: ubiG (FAZ90_06025).
6. 2-Polyprenyl-6-methoxyphenol => 2-Methoxy-6-all-trans-polyprenyl-1,4-benzoquinol. 2-Polyprenyl-6-methoxyphenol + Oxygen <=> 2-Methoxy-6-all-trans-polyprenyl-1,4-benzoquinol + H2O (R12658, EC 1.14.13.-). Catalysed by 2-octaprenyl-6-methoxyphenol hydroxylase: ubiH (FAZ90_02295).
7. 2-Methoxy-6-all-trans-polyprenyl-1,4-benzoquinol => 5-Methoxy-2-methyl-3-(all-trans-polyprenyl)benzene-1,4-diol. S-Adenosyl-L-methionine + 2-Methoxy-6-all-trans-polyprenyl-1,4-benzoquinol <=> S-Adenosyl-L-homocysteine + 5-Methoxy-2-methyl-3-(all-trans-polyprenyl)benzene-1,4-diol (R09737, EC 2.1.1.201). Catalysed by demethylmenaquinone methyltransferase / 2-methoxy-6-polyprenyl-1,4-benzoquinol methylase: ubiE.
8. 5-Methoxy-2-methyl-3-(all-trans-polyprenyl)benzene-1,4-diol => 3-Demethylubiquinol. 5-Methoxy-2-methyl-3-(all-trans-polyprenyl)benzene-1,4-diol + Reduced acceptor + Oxygen <=> 3-Demethylubiquinol + Acceptor + H2O (R12067, EC 1.14.99.60). Catalysed by 3-demethoxyubiquinol 3-hydroxylase: FAZ90_11375.
9. 3-Demethylubiquinol => Ubiquinol. S-Adenosyl-L-methionine + 3-Demethylubiquinol <=> S-Adenosyl-L-homocysteine + Ubiquinol (R12657, EC 2.1.1.64). Catalysed by 2-polyprenyl-6-hydroxyphenyl methylase / 3-demethylubiquinone-9 3-methyltransferase: ubiG.

[Further reactions]
* Phylloquinone => Phylloquinol. Phylloquinone + NADH + H+ <=> Phylloquinol + NAD+ (R03816, EC 1.6.5.2). Catalysed by NAD(P)H dehydrogenase (quinone): wrbA (FAZ90_04020).
* Links 2-Polyprenyl-3-methyl-6-methoxy-1,4-benzoquinone and 2-Polyprenyl-3-methyl-5-hydroxy-6-methoxy-1,4-benzoquinone. 2-Polyprenyl-3-methyl-6-methoxy-1,4-benzoquinone + Reduced acceptor + Oxygen <=> 2-Polyprenyl-3-methyl-5-hydroxy-6-methoxy-1,4-benzoquinone + Acceptor + H2O (R08775, EC 1.14.13.-). Catalysed by 3-demethoxyubiquinol 3-hydroxylase: FAZ90_11375.
* Menaquinone => Menaquinol. Menaquinone + H+ + NADH <=> Menaquinol + NAD+ (R02964, EC 1.6.5.2). Catalysed by NAD(P)H dehydrogenase (quinone): wrbA.
* 3-(4-Hydroxyphenyl)pyruvate => Homogentisate. 3-(4-Hydroxyphenyl)pyruvate + Oxygen <=> Homogentisate + CO2 (R02521, EC 1.13.11.27). Catalysed by 4-hydroxyphenylpyruvate dioxygenase: hppD (FAZ90_18125).
* 2-Polyprenyl-6-methoxyphenol + Oxygen <=> 2-Polyprenyl-6-methoxy-1,4-benzoquinone + H2O (R08773, EC 1.14.13.-). Catalysed by 2-octaprenyl-6-methoxyphenol hydroxylase: ubiH.
* 2-Polyprenyl-6-methoxy-1,4-benzoquinone + S-Adenosyl-L-methionine <=> 2-Polyprenyl-3-methyl-6-methoxy-1,4-benzoquinone + S-Adenosyl-L-homocysteine (R08774). Catalysed by demethylmenaquinone methyltransferase / 2-methoxy-6-polyprenyl-1,4-benzoquinol methylase: ubiE.

[Modules complete in this genome]
* Menaquinone biosynthesis, chorismate (+ polyprenyl-PP) => menaquinol (M00116)
* Ubiquinone biosynthesis, prokaryotes, chorismate (+ polyprenyl-PP) => ubiquinol (M00117)
* Ubiquinone biosynthesis, O2-independent, prokaryotes, chorismate (+ polyprenyl-PP) => ubiquinol (M00989)
